Organism: Raphanus sativus
Source: PlantRegMap
Method: promoter motif matches that lie in conserved elements or pass the FunTFBS conservation filter

Targets with a functional binding site (FunTFBS) (363):
Rsa1.0_00001.1_g00073.1, Rsa1.0_00002.1_g00053.1, Rsa1.0_00006.1_g00001.1, Rsa1.0_00008.1_g00032.1, Rsa1.0_00010.1_g00010.1, Rsa1.0_00012.1_g00025.1, Rsa1.0_00014.1_g00035.1, Rsa1.0_00015.1_g00059.1, Rsa1.0_00016.1_g00037.1, Rsa1.0_00016.1_g00123.1, Rsa1.0_00016.1_g00124.1, Rsa1.0_00017.1_g00007.1, Rsa1.0_00020.1_g00022.1, Rsa1.0_00022.1_g00006.1, Rsa1.0_00026.1_g00012.1, Rsa1.0_00027.1_g00024.1, Rsa1.0_00029.1_g00021.1, Rsa1.0_00033.1_g00057.1, Rsa1.0_00037.1_g00033.1, Rsa1.0_00041.1_g00036.1, Rsa1.0_00042.1_g00012.1, Rsa1.0_00046.1_g00030.1, Rsa1.0_00048.1_g00021.1, Rsa1.0_00048.1_g00039.1, Rsa1.0_00054.1_g00012.1,
Rsa1.0_00055.1_g00002.1, Rsa1.0_00055.1_g00026.1, Rsa1.0_00056.1_g00013.1, Rsa1.0_00056.1_g00018.1, Rsa1.0_00059.1_g00029.1, Rsa1.0_00061.1_g00022.1, Rsa1.0_00061.1_g00025.1, Rsa1.0_00062.1_g00025.1, Rsa1.0_00064.1_g00011.1, Rsa1.0_00066.1_g00017.1, Rsa1.0_00068.1_g00020.1, Rsa1.0_00070.1_g00023.1, Rsa1.0_00073.1_g00020.1, Rsa1.0_00077.1_g00017.1, Rsa1.0_00082.1_g00019.1, Rsa1.0_00087.1_g00122.1, Rsa1.0_00096.1_g00032.1, Rsa1.0_00097.1_g00007.1, Rsa1.0_00098.1_g00015.1, Rsa1.0_00100.1_g00004.1, Rsa1.0_00100.1_g00007.1, Rsa1.0_00100.1_g00013.1, Rsa1.0_00101.1_g00048.1, Rsa1.0_00101.1_g00049.1, Rsa1.0_00101.1_g00053.1,
Rsa1.0_00102.1_g00029.1, Rsa1.0_00105.1_g00026.1, Rsa1.0_00116.1_g00026.1, Rsa1.0_00121.1_g00034.1, Rsa1.0_00122.1_g00016.1, Rsa1.0_00123.1_g00055.1, Rsa1.0_00123.1_g00056.1, Rsa1.0_00125.1_g00015.1, Rsa1.0_00127.1_g00028.1, Rsa1.0_00131.1_g00008.1, Rsa1.0_00132.1_g00008.1, Rsa1.0_00135.1_g00032.1, Rsa1.0_00139.1_g00021.1, Rsa1.0_00139.1_g00026.1, Rsa1.0_00157.1_g00046.1, Rsa1.0_00158.1_g00007.1, Rsa1.0_00161.1_g00016.1, Rsa1.0_00168.1_g00003.1, Rsa1.0_00170.1_g00023.1, Rsa1.0_00171.1_g00021.1, Rsa1.0_00173.1_g00040.1, Rsa1.0_00176.1_g00025.1, Rsa1.0_00177.1_g00002.1, Rsa1.0_00179.1_g00014.1, Rsa1.0_00179.1_g00016.1,
Rsa1.0_00181.1_g00024.1, Rsa1.0_00182.1_g00022.1, Rsa1.0_00183.1_g00015.1, Rsa1.0_00190.1_g00052.1, Rsa1.0_00198.1_g00033.1, Rsa1.0_00201.1_g00019.1, Rsa1.0_00201.1_g00042.1, Rsa1.0_00205.1_g00013.1, Rsa1.0_00212.1_g00005.1, Rsa1.0_00212.1_g00010.1, Rsa1.0_00213.1_g00014.1, Rsa1.0_00231.1_g00007.1, Rsa1.0_00231.1_g00008.1, Rsa1.0_00233.1_g00016.1, Rsa1.0_00236.1_g00019.1, Rsa1.0_00244.1_g00015.1, Rsa1.0_00245.1_g00010.1, Rsa1.0_00248.1_g00012.1, Rsa1.0_00248.1_g00017.1, Rsa1.0_00248.1_g00018.1, Rsa1.0_00252.1_g00013.1, Rsa1.0_00254.1_g00017.1, Rsa1.0_00274.1_g00027.1, Rsa1.0_00284.1_g00012.1, Rsa1.0_00284.1_g00016.1,
Rsa1.0_00284.1_g00028.1, Rsa1.0_00285.1_g00018.1, Rsa1.0_00291.1_g00010.1, Rsa1.0_00297.1_g00006.1, Rsa1.0_00300.1_g00003.1, Rsa1.0_00302.1_g00018.1, Rsa1.0_00304.1_g00003.1, Rsa1.0_00305.1_g00025.1, Rsa1.0_00306.1_g00008.1, Rsa1.0_00307.1_g00011.1, Rsa1.0_00322.1_g00001.1, Rsa1.0_00330.1_g00002.1, Rsa1.0_00341.1_g00030.1, Rsa1.0_00342.1_g00013.1, Rsa1.0_00346.1_g00010.1, Rsa1.0_00358.1_g00007.1, Rsa1.0_00374.1_g00016.1, Rsa1.0_00377.1_g00013.1, Rsa1.0_00381.1_g00011.1, Rsa1.0_00382.1_g00030.1, Rsa1.0_00383.1_g00011.1, Rsa1.0_00387.1_g00014.1, Rsa1.0_00397.1_g00013.1, Rsa1.0_00397.1_g00014.1, Rsa1.0_00403.1_g00008.1,
Rsa1.0_00408.1_g00014.1, Rsa1.0_00412.1_g00007.1, Rsa1.0_00434.1_g00012.1, Rsa1.0_00439.1_g00016.1, Rsa1.0_00449.1_g00012.1, Rsa1.0_00451.1_g00004.1, Rsa1.0_00453.1_g00017.1, Rsa1.0_00459.1_g00006.1, Rsa1.0_00464.1_g00016.1, Rsa1.0_00464.1_g00017.1, Rsa1.0_00473.1_g00011.1, Rsa1.0_00529.1_g00001.1, Rsa1.0_00539.1_g00004.1, Rsa1.0_00545.1_g00004.1, Rsa1.0_00552.1_g00022.1, Rsa1.0_00552.1_g00023.1, Rsa1.0_00556.1_g00036.1, Rsa1.0_00575.1_g00015.1, Rsa1.0_00577.1_g00020.1, Rsa1.0_00580.1_g00014.1, Rsa1.0_00602.1_g00001.1, Rsa1.0_00602.1_g00010.1, Rsa1.0_00630.1_g00021.1, Rsa1.0_00635.1_g00006.1, Rsa1.0_00653.1_g00004.1,
Rsa1.0_00653.1_g00005.1, Rsa1.0_00677.1_g00012.1, Rsa1.0_00706.1_g00033.1, Rsa1.0_00707.1_g00025.1, Rsa1.0_00711.1_g00003.1, Rsa1.0_00711.1_g00005.1, Rsa1.0_00740.1_g00002.1, Rsa1.0_00753.1_g00005.1, Rsa1.0_00757.1_g00011.1, Rsa1.0_00764.1_g00010.1, Rsa1.0_00778.1_g00016.1, Rsa1.0_00784.1_g00014.1, Rsa1.0_00785.1_g00006.1, Rsa1.0_00786.1_g00008.1, Rsa1.0_00786.1_g00009.1, Rsa1.0_00789.1_g00010.1, Rsa1.0_00805.1_g00010.1, Rsa1.0_00805.1_g00011.1, Rsa1.0_00807.1_g00007.1, Rsa1.0_00817.1_g00008.1, Rsa1.0_00838.1_g00002.1, Rsa1.0_00861.1_g00002.1, Rsa1.0_00867.1_g00011.1, Rsa1.0_00867.1_g00012.1, Rsa1.0_00888.1_g00012.1,
Rsa1.0_00897.1_g00005.1, Rsa1.0_00905.1_g00008.1, Rsa1.0_00915.1_g00012.1, Rsa1.0_00920.1_g00002.1, Rsa1.0_00920.1_g00026.1, Rsa1.0_00920.1_g00027.1, Rsa1.0_00938.1_g00011.1, Rsa1.0_00940.1_g00010.1, Rsa1.0_00995.1_g00003.1, Rsa1.0_01009.1_g00009.1, Rsa1.0_01011.1_g00003.1, Rsa1.0_01070.1_g00006.1, Rsa1.0_01080.1_g00007.1, Rsa1.0_01085.1_g00006.1, Rsa1.0_01085.1_g00007.1, Rsa1.0_01091.1_g00005.1, Rsa1.0_01091.1_g00006.1, Rsa1.0_01094.1_g00005.1, Rsa1.0_01094.1_g00006.1, Rsa1.0_01117.1_g00008.1, Rsa1.0_01123.1_g00009.1, Rsa1.0_01179.1_g00002.1, Rsa1.0_01180.1_g00004.1, Rsa1.0_01182.1_g00010.1, Rsa1.0_01187.1_g00005.1,
Rsa1.0_01200.1_g00009.1, Rsa1.0_01206.1_g00003.1, Rsa1.0_01241.1_g00001.1, Rsa1.0_01241.1_g00003.1, Rsa1.0_01247.1_g00007.1, Rsa1.0_01251.1_g00009.1, Rsa1.0_01261.1_g00005.1, Rsa1.0_01280.1_g00007.1, Rsa1.0_01287.1_g00002.1, Rsa1.0_01300.1_g00010.1, Rsa1.0_01308.1_g00001.1, Rsa1.0_01319.1_g00004.1, Rsa1.0_01376.1_g00009.1, Rsa1.0_01391.1_g00003.1, Rsa1.0_01401.1_g00009.1, Rsa1.0_01403.1_g00010.1, Rsa1.0_01409.1_g00003.1, Rsa1.0_01409.1_g00004.1, Rsa1.0_01423.1_g00002.1, Rsa1.0_01432.1_g00005.1, Rsa1.0_01482.1_g00004.1, Rsa1.0_01502.1_g00007.1, Rsa1.0_01504.1_g00013.1, Rsa1.0_01507.1_g00005.1, Rsa1.0_01523.1_g00006.1,
Rsa1.0_01585.1_g00005.1, Rsa1.0_01591.1_g00011.1, Rsa1.0_01591.1_g00012.1, Rsa1.0_01595.1_g00008.1, Rsa1.0_01634.1_g00012.1, Rsa1.0_01637.1_g00005.1, Rsa1.0_01707.1_g00002.1, Rsa1.0_01707.1_g00003.1, Rsa1.0_01722.1_g00005.1, Rsa1.0_01735.1_g00007.1, Rsa1.0_01766.1_g00003.1, Rsa1.0_01768.1_g00008.1, Rsa1.0_01770.1_g00008.1, Rsa1.0_01772.1_g00003.1, Rsa1.0_01777.1_g00002.1, Rsa1.0_01787.1_g00007.1, Rsa1.0_01789.1_g00010.1, Rsa1.0_01856.1_g00002.1, Rsa1.0_01884.1_g00008.1, Rsa1.0_01907.1_g00002.1, Rsa1.0_01921.1_g00009.1, Rsa1.0_01926.1_g00003.1, Rsa1.0_01926.1_g00004.1, Rsa1.0_01937.1_g00007.1, Rsa1.0_01958.1_g00004.1,
Rsa1.0_01958.1_g00005.1, Rsa1.0_01976.1_g00003.1, Rsa1.0_01978.1_g00010.1, Rsa1.0_02020.1_g00017.1, Rsa1.0_02030.1_g00004.1, Rsa1.0_02050.1_g00003.1, Rsa1.0_02060.1_g00004.1, Rsa1.0_02064.1_g00013.1, Rsa1.0_02082.1_g00004.1, Rsa1.0_02085.1_g00002.1, Rsa1.0_02146.1_g00002.1, Rsa1.0_02184.1_g00002.1, Rsa1.0_02184.1_g00003.1, Rsa1.0_02193.1_g00001.1, Rsa1.0_02195.1_g00004.1, Rsa1.0_02197.1_g00002.1, Rsa1.0_02207.1_g00003.1, Rsa1.0_02225.1_g00004.1, Rsa1.0_02269.1_g00008.1, Rsa1.0_02282.1_g00008.1, Rsa1.0_02347.1_g00003.1, Rsa1.0_02365.1_g00007.1, Rsa1.0_02375.1_g00005.1, Rsa1.0_02379.1_g00005.1, Rsa1.0_02400.1_g00003.1,
Rsa1.0_02421.1_g00003.1, Rsa1.0_02431.1_g00001.1, Rsa1.0_02431.1_g00005.1, Rsa1.0_02431.1_g00006.1, Rsa1.0_02470.1_g00005.1, Rsa1.0_02471.1_g00003.1, Rsa1.0_02478.1_g00001.1, Rsa1.0_02517.1_g00001.1, Rsa1.0_02569.1_g00004.1, Rsa1.0_02573.1_g00006.1, Rsa1.0_02633.1_g00001.1, Rsa1.0_02668.1_g00003.1, Rsa1.0_02686.1_g00007.1, Rsa1.0_02707.1_g00004.1, Rsa1.0_02707.1_g00005.1, Rsa1.0_02707.1_g00007.1, Rsa1.0_02723.1_g00003.1, Rsa1.0_02766.1_g00006.1, Rsa1.0_02797.1_g00005.1, Rsa1.0_02820.1_g00006.1, Rsa1.0_02834.1_g00003.1, Rsa1.0_02834.1_g00004.1, Rsa1.0_02844.1_g00001.1, Rsa1.0_02852.1_g00001.1, Rsa1.0_02861.1_g00006.1,
Rsa1.0_02879.1_g00002.1, Rsa1.0_02884.1_g00002.1, Rsa1.0_02884.1_g00006.1, Rsa1.0_02937.1_g00003.1, Rsa1.0_02946.1_g00002.1, Rsa1.0_02946.1_g00003.1, Rsa1.0_03029.1_g00002.1, Rsa1.0_03074.1_g00005.1, Rsa1.0_03098.1_g00003.1, Rsa1.0_03100.1_g00001.1, Rsa1.0_03125.1_g00009.1, Rsa1.0_03142.1_g00003.1, Rsa1.0_03161.1_g00005.1, Rsa1.0_03184.1_g00004.1, Rsa1.0_03225.1_g00004.1, Rsa1.0_03258.1_g00003.1, Rsa1.0_03297.1_g00002.1, Rsa1.0_03344.1_g00001.1, Rsa1.0_03348.1_g00003.1, Rsa1.0_03366.1_g00003.1, Rsa1.0_03368.1_g00004.1, Rsa1.0_03409.1_g00001.1, Rsa1.0_03490.1_g00003.1, Rsa1.0_03601.1_g00003.1, Rsa1.0_03616.1_g00001.1,
Rsa1.0_03646.1_g00007.1, Rsa1.0_03655.1_g00002.1, Rsa1.0_03661.1_g00003.1, Rsa1.0_03692.1_g00001.1, Rsa1.0_03713.1_g00003.1, Rsa1.0_03853.1_g00005.1, Rsa1.0_03853.1_g00006.1, Rsa1.0_03943.1_g00002.1, Rsa1.0_03953.1_g00001.1, Rsa1.0_03992.1_g00004.1, Rsa1.0_04051.1_g00003.1, Rsa1.0_04159.1_g00003.1, Rsa1.0_04317.1_g00002.1, Rsa1.0_04332.1_g00002.1, Rsa1.0_04398.1_g00001.1, Rsa1.0_04561.1_g00002.1, Rsa1.0_04569.1_g00002.1, Rsa1.0_04628.1_g00001.1, Rsa1.0_04651.1_g00002.1, Rsa1.0_04768.1_g00001.1, Rsa1.0_04794.1_g00004.1, Rsa1.0_04975.1_g00001.1, Rsa1.0_04995.1_g00001.1, Rsa1.0_05130.1_g00004.1, Rsa1.0_05346.1_g00002.1,
Rsa1.0_05623.1_g00002.1, Rsa1.0_05692.1_g00003.1, Rsa1.0_05692.1_g00004.1, Rsa1.0_05823.1_g00001.1, Rsa1.0_05837.1_g00001.1, Rsa1.0_05890.1_g00002.1, Rsa1.0_05995.1_g00002.1, Rsa1.0_06062.1_g00001.1, Rsa1.0_06109.1_g00001.1, Rsa1.0_06213.1_g00002.1, Rsa1.0_06376.1_g00002.1, Rsa1.0_06516.1_g00001.1, Rsa1.0_06652.1_g00001.1

Targets with a motif in a conserved element (462):
Rsa1.0_00001.1_g00047.1, Rsa1.0_00001.1_g00050.1, Rsa1.0_00006.1_g00035.1, Rsa1.0_00008.1_g00054.1, Rsa1.0_00009.1_g00015.1, Rsa1.0_00009.1_g00016.1, Rsa1.0_00010.1_g00004.1, Rsa1.0_00010.1_g00005.1, Rsa1.0_00013.1_g00038.1, Rsa1.0_00014.1_g00009.1, Rsa1.0_00016.1_g00067.1, Rsa1.0_00016.1_g00078.1, Rsa1.0_00017.1_g00016.1, Rsa1.0_00018.1_g00002.1, Rsa1.0_00018.1_g00034.1, Rsa1.0_00019.1_g00053.1, Rsa1.0_00026.1_g00028.1, Rsa1.0_00028.1_g00051.1, Rsa1.0_00032.1_g00006.1, Rsa1.0_00032.1_g00027.1, Rsa1.0_00032.1_g00033.1, Rsa1.0_00037.1_g00035.1, Rsa1.0_00037.1_g00039.1, Rsa1.0_00038.1_g00038.1, Rsa1.0_00039.1_g00031.1,
Rsa1.0_00041.1_g00016.1, Rsa1.0_00044.1_g00046.1, Rsa1.0_00046.1_g00015.1, Rsa1.0_00046.1_g00031.1, Rsa1.0_00051.1_g00009.1, Rsa1.0_00054.1_g00013.1, Rsa1.0_00064.1_g00002.1, Rsa1.0_00067.1_g00024.1, Rsa1.0_00070.1_g00002.1, Rsa1.0_00075.1_g00004.1, Rsa1.0_00075.1_g00032.1, Rsa1.0_00077.1_g00012.1, Rsa1.0_00077.1_g00014.1, Rsa1.0_00077.1_g00015.1, Rsa1.0_00078.1_g00006.1, Rsa1.0_00079.1_g00046.1, Rsa1.0_00082.1_g00004.1, Rsa1.0_00083.1_g00004.1, Rsa1.0_00083.1_g00026.1, Rsa1.0_00086.1_g00009.1, Rsa1.0_00087.1_g00025.1, Rsa1.0_00087.1_g00115.1, Rsa1.0_00088.1_g00024.1, Rsa1.0_00092.1_g00057.1, Rsa1.0_00092.1_g00084.1,
Rsa1.0_00094.1_g00021.1, Rsa1.0_00094.1_g00035.1, Rsa1.0_00097.1_g00031.1, Rsa1.0_00098.1_g00021.1, Rsa1.0_00099.1_g00002.1, Rsa1.0_00099.1_g00003.1, Rsa1.0_00099.1_g00032.1, Rsa1.0_00100.1_g00030.1, Rsa1.0_00101.1_g00015.1, Rsa1.0_00104.1_g00014.1, Rsa1.0_00110.1_g00012.1, Rsa1.0_00112.1_g00027.1, Rsa1.0_00113.1_g00015.1, Rsa1.0_00116.1_g00004.1, Rsa1.0_00117.1_g00028.1, Rsa1.0_00118.1_g00020.1, Rsa1.0_00123.1_g00016.1, Rsa1.0_00123.1_g00068.1, Rsa1.0_00129.1_g00024.1, Rsa1.0_00131.1_g00053.1, Rsa1.0_00131.1_g00054.1, Rsa1.0_00144.1_g00016.1, Rsa1.0_00145.1_g00016.1, Rsa1.0_00145.1_g00020.1, Rsa1.0_00149.1_g00007.1,
Rsa1.0_00149.1_g00014.1, Rsa1.0_00154.1_g00017.1, Rsa1.0_00155.1_g00010.1, Rsa1.0_00158.1_g00001.1, Rsa1.0_00158.1_g00002.1, Rsa1.0_00159.1_g00011.1, Rsa1.0_00160.1_g00028.1, Rsa1.0_00168.1_g00019.1, Rsa1.0_00168.1_g00022.1, Rsa1.0_00171.1_g00017.1, Rsa1.0_00173.1_g00012.1, Rsa1.0_00178.1_g00002.1, Rsa1.0_00178.1_g00003.1, Rsa1.0_00178.1_g00011.1, Rsa1.0_00179.1_g00048.1, Rsa1.0_00179.1_g00053.1, Rsa1.0_00180.1_g00020.1, Rsa1.0_00182.1_g00015.1, Rsa1.0_00183.1_g00011.1, Rsa1.0_00185.1_g00005.1, Rsa1.0_00190.1_g00051.1, Rsa1.0_00195.1_g00011.1, Rsa1.0_00195.1_g00026.1, Rsa1.0_00196.1_g00002.1, Rsa1.0_00197.1_g00021.1,
Rsa1.0_00215.1_g00009.1, Rsa1.0_00216.1_g00005.1, Rsa1.0_00221.1_g00002.1, Rsa1.0_00222.1_g00014.1, Rsa1.0_00222.1_g00020.1, Rsa1.0_00223.1_g00021.1, Rsa1.0_00225.1_g00012.1, Rsa1.0_00237.1_g00002.1, Rsa1.0_00237.1_g00015.1, Rsa1.0_00238.1_g00003.1, Rsa1.0_00240.1_g00007.1, Rsa1.0_00244.1_g00012.1, Rsa1.0_00246.1_g00024.1, Rsa1.0_00247.1_g00006.1, Rsa1.0_00247.1_g00009.1, Rsa1.0_00250.1_g00018.1, Rsa1.0_00253.1_g00017.1, Rsa1.0_00260.1_g00001.1, Rsa1.0_00269.1_g00020.1, Rsa1.0_00271.1_g00015.1, Rsa1.0_00271.1_g00020.1, Rsa1.0_00273.1_g00009.1, Rsa1.0_00273.1_g00020.1, Rsa1.0_00273.1_g00021.1, Rsa1.0_00275.1_g00022.1,
Rsa1.0_00278.1_g00029.1, Rsa1.0_00278.1_g00030.1, Rsa1.0_00282.1_g00018.1, Rsa1.0_00286.1_g00013.1, Rsa1.0_00292.1_g00003.1, Rsa1.0_00296.1_g00010.1, Rsa1.0_00296.1_g00011.1, Rsa1.0_00296.1_g00012.1, Rsa1.0_00300.1_g00005.1, Rsa1.0_00300.1_g00006.1, Rsa1.0_00300.1_g00010.1, Rsa1.0_00303.1_g00006.1, Rsa1.0_00304.1_g00004.1, Rsa1.0_00313.1_g00004.1, Rsa1.0_00313.1_g00012.1, Rsa1.0_00318.1_g00008.1, Rsa1.0_00320.1_g00003.1, Rsa1.0_00323.1_g00002.1, Rsa1.0_00323.1_g00003.1, Rsa1.0_00333.1_g00015.1, Rsa1.0_00336.1_g00022.1, Rsa1.0_00337.1_g00004.1, Rsa1.0_00344.1_g00006.1, Rsa1.0_00353.1_g00001.1, Rsa1.0_00360.1_g00004.1,
Rsa1.0_00361.1_g00009.1, Rsa1.0_00380.1_g00015.1, Rsa1.0_00380.1_g00021.1, Rsa1.0_00380.1_g00022.1, Rsa1.0_00383.1_g00015.1, Rsa1.0_00383.1_g00026.1, Rsa1.0_00384.1_g00008.1, Rsa1.0_00389.1_g00017.1, Rsa1.0_00389.1_g00018.1, Rsa1.0_00394.1_g00007.1, Rsa1.0_00398.1_g00020.1, Rsa1.0_00406.1_g00012.1, Rsa1.0_00406.1_g00013.1, Rsa1.0_00416.1_g00011.1, Rsa1.0_00416.1_g00012.1, Rsa1.0_00417.1_g00040.1, Rsa1.0_00428.1_g00002.1, Rsa1.0_00453.1_g00013.1, Rsa1.0_00457.1_g00021.1, Rsa1.0_00466.1_g00003.1, Rsa1.0_00472.1_g00015.1, Rsa1.0_00472.1_g00016.1, Rsa1.0_00473.1_g00014.1, Rsa1.0_00489.1_g00010.1, Rsa1.0_00502.1_g00010.1,
Rsa1.0_00506.1_g00003.1, Rsa1.0_00527.1_g00004.1, Rsa1.0_00539.1_g00010.1, Rsa1.0_00543.1_g00006.1, Rsa1.0_00545.1_g00006.1, Rsa1.0_00546.1_g00017.1, Rsa1.0_00546.1_g00018.1, Rsa1.0_00552.1_g00013.1, Rsa1.0_00556.1_g00003.1, Rsa1.0_00562.1_g00004.1, Rsa1.0_00564.1_g00005.1, Rsa1.0_00564.1_g00009.1, Rsa1.0_00566.1_g00005.1, Rsa1.0_00566.1_g00006.1, Rsa1.0_00569.1_g00011.1, Rsa1.0_00578.1_g00004.1, Rsa1.0_00596.1_g00005.1, Rsa1.0_00596.1_g00007.1, Rsa1.0_00602.1_g00008.1, Rsa1.0_00615.1_g00003.1, Rsa1.0_00625.1_g00005.1, Rsa1.0_00632.1_g00005.1, Rsa1.0_00643.1_g00010.1, Rsa1.0_00655.1_g00016.1, Rsa1.0_00664.1_g00004.1,
Rsa1.0_00677.1_g00009.1, Rsa1.0_00679.1_g00004.1, Rsa1.0_00706.1_g00011.1, Rsa1.0_00707.1_g00004.1, Rsa1.0_00714.1_g00004.1, Rsa1.0_00714.1_g00005.1, Rsa1.0_00720.1_g00006.1, Rsa1.0_00720.1_g00017.1, Rsa1.0_00728.1_g00008.1, Rsa1.0_00746.1_g00009.1, Rsa1.0_00748.1_g00008.1, Rsa1.0_00770.1_g00003.1, Rsa1.0_00772.1_g00008.1, Rsa1.0_00773.1_g00003.1, Rsa1.0_00773.1_g00004.1, Rsa1.0_00775.1_g00005.1, Rsa1.0_00777.1_g00005.1, Rsa1.0_00782.1_g00007.1, Rsa1.0_00804.1_g00006.1, Rsa1.0_00816.1_g00016.1, Rsa1.0_00816.1_g00034.1, Rsa1.0_00833.1_g00002.1, Rsa1.0_00839.1_g00012.1, Rsa1.0_00848.1_g00002.1, Rsa1.0_00872.1_g00007.1,
Rsa1.0_00883.1_g00010.1, Rsa1.0_00890.1_g00020.1, Rsa1.0_00891.1_g00009.1, Rsa1.0_00902.1_g00004.1, Rsa1.0_00915.1_g00008.1, Rsa1.0_00916.1_g00005.1, Rsa1.0_00916.1_g00006.1, Rsa1.0_00917.1_g00006.1, Rsa1.0_00920.1_g00017.1, Rsa1.0_00929.1_g00003.1, Rsa1.0_00931.1_g00005.1, Rsa1.0_00990.1_g00010.1, Rsa1.0_00990.1_g00013.1, Rsa1.0_01007.1_g00009.1, Rsa1.0_01022.1_g00007.1, Rsa1.0_01023.1_g00011.1, Rsa1.0_01043.1_g00001.1, Rsa1.0_01049.1_g00009.1, Rsa1.0_01058.1_g00004.1, Rsa1.0_01058.1_g00005.1, Rsa1.0_01068.1_g00004.1, Rsa1.0_01076.1_g00009.1, Rsa1.0_01076.1_g00010.1, Rsa1.0_01104.1_g00005.1, Rsa1.0_01105.1_g00008.1,
Rsa1.0_01112.1_g00010.1, Rsa1.0_01129.1_g00005.1, Rsa1.0_01130.1_g00003.1, Rsa1.0_01148.1_g00007.1, Rsa1.0_01157.1_g00009.1, Rsa1.0_01182.1_g00001.1, Rsa1.0_01191.1_g00003.1, Rsa1.0_01191.1_g00004.1, Rsa1.0_01200.1_g00008.1, Rsa1.0_01204.1_g00002.1, Rsa1.0_01217.1_g00004.1, Rsa1.0_01231.1_g00006.1, Rsa1.0_01239.1_g00007.1, Rsa1.0_01258.1_g00005.1, Rsa1.0_01266.1_g00004.1, Rsa1.0_01273.1_g00002.1, Rsa1.0_01310.1_g00001.1, Rsa1.0_01322.1_g00003.1, Rsa1.0_01341.1_g00001.1, Rsa1.0_01341.1_g00002.1, Rsa1.0_01348.1_g00002.1, Rsa1.0_01355.1_g00004.1, Rsa1.0_01369.1_g00002.1, Rsa1.0_01386.1_g00007.1, Rsa1.0_01435.1_g00002.1,
Rsa1.0_01448.1_g00006.1, Rsa1.0_01472.1_g00008.1, Rsa1.0_01474.1_g00007.1, Rsa1.0_01476.1_g00011.1, Rsa1.0_01478.1_g00001.1, Rsa1.0_01478.1_g00002.1, Rsa1.0_01491.1_g00006.1, Rsa1.0_01493.1_g00009.1, Rsa1.0_01494.1_g00002.1, Rsa1.0_01498.1_g00006.1, Rsa1.0_01529.1_g00006.1, Rsa1.0_01546.1_g00007.1, Rsa1.0_01556.1_g00002.1, Rsa1.0_01559.1_g00010.1, Rsa1.0_01559.1_g00011.1, Rsa1.0_01571.1_g00002.1, Rsa1.0_01571.1_g00004.1, Rsa1.0_01610.1_g00002.1, Rsa1.0_01628.1_g00009.1, Rsa1.0_01637.1_g00003.1, Rsa1.0_01639.1_g00004.1, Rsa1.0_01656.1_g00006.1, Rsa1.0_01668.1_g00004.1, Rsa1.0_01675.1_g00004.1, Rsa1.0_01717.1_g00007.1,
Rsa1.0_01778.1_g00004.1, Rsa1.0_01798.1_g00009.1, Rsa1.0_01837.1_g00004.1, Rsa1.0_01837.1_g00005.1, Rsa1.0_01847.1_g00004.1, Rsa1.0_01865.1_g00007.1, Rsa1.0_01881.1_g00005.1, Rsa1.0_01884.1_g00004.1, Rsa1.0_01884.1_g00005.1, Rsa1.0_01887.1_g00006.1, Rsa1.0_01895.1_g00002.1, Rsa1.0_01899.1_g00006.1, Rsa1.0_01930.1_g00002.1, Rsa1.0_01936.1_g00006.1, Rsa1.0_01941.1_g00003.1, Rsa1.0_01949.1_g00008.1, Rsa1.0_01954.1_g00005.1, Rsa1.0_01957.1_g00008.1, Rsa1.0_01958.1_g00008.1, Rsa1.0_01960.1_g00007.1, Rsa1.0_01961.1_g00001.1, Rsa1.0_01964.1_g00006.1, Rsa1.0_01975.1_g00011.1, Rsa1.0_02007.1_g00002.1, Rsa1.0_02028.1_g00003.1,
Rsa1.0_02030.1_g00006.1, Rsa1.0_02038.1_g00002.1, Rsa1.0_02082.1_g00005.1, Rsa1.0_02116.1_g00004.1, Rsa1.0_02158.1_g00004.1, Rsa1.0_02178.1_g00009.1, Rsa1.0_02192.1_g00003.1, Rsa1.0_02196.1_g00002.1, Rsa1.0_02201.1_g00006.1, Rsa1.0_02201.1_g00007.1, Rsa1.0_02204.1_g00005.1, Rsa1.0_02228.1_g00010.1, Rsa1.0_02244.1_g00003.1, Rsa1.0_02246.1_g00005.1, Rsa1.0_02289.1_g00006.1, Rsa1.0_02331.1_g00001.1, Rsa1.0_02342.1_g00005.1, Rsa1.0_02350.1_g00002.1, Rsa1.0_02369.1_g00002.1, Rsa1.0_02373.1_g00005.1, Rsa1.0_02506.1_g00006.1, Rsa1.0_02559.1_g00002.1, Rsa1.0_02562.1_g00004.1, Rsa1.0_02605.1_g00005.1, Rsa1.0_02606.1_g00002.1,
Rsa1.0_02616.1_g00001.1, Rsa1.0_02621.1_g00004.1, Rsa1.0_02621.1_g00005.1, Rsa1.0_02625.1_g00003.1, Rsa1.0_02625.1_g00004.1, Rsa1.0_02648.1_g00009.1, Rsa1.0_02649.1_g00003.1, Rsa1.0_02658.1_g00001.1, Rsa1.0_02735.1_g00002.1, Rsa1.0_02744.1_g00004.1, Rsa1.0_02750.1_g00004.1, Rsa1.0_02792.1_g00002.1, Rsa1.0_02807.1_g00006.1, Rsa1.0_02811.1_g00006.1, Rsa1.0_02848.1_g00003.1, Rsa1.0_02852.1_g00002.1, Rsa1.0_02854.1_g00003.1, Rsa1.0_02854.1_g00004.1, Rsa1.0_02856.1_g00002.1, Rsa1.0_02903.1_g00001.1, Rsa1.0_02905.1_g00001.1, Rsa1.0_02914.1_g00002.1, Rsa1.0_02931.1_g00001.1, Rsa1.0_02931.1_g00002.1, Rsa1.0_02943.1_g00003.1,
Rsa1.0_02984.1_g00003.1, Rsa1.0_02991.1_g00008.1, Rsa1.0_02991.1_g00009.1, Rsa1.0_02996.1_g00004.1, Rsa1.0_03028.1_g00004.1, Rsa1.0_03037.1_g00008.1, Rsa1.0_03105.1_g00002.1, Rsa1.0_03113.1_g00003.1, Rsa1.0_03168.1_g00005.1, Rsa1.0_03177.1_g00005.1, Rsa1.0_03198.1_g00002.1, Rsa1.0_03224.1_g00003.1, Rsa1.0_03242.1_g00001.1, Rsa1.0_03249.1_g00008.1, Rsa1.0_03253.1_g00004.1, Rsa1.0_03271.1_g00002.1, Rsa1.0_03335.1_g00001.1, Rsa1.0_03337.1_g00004.1, Rsa1.0_03356.1_g00002.1, Rsa1.0_03396.1_g00001.1, Rsa1.0_03474.1_g00001.1, Rsa1.0_03518.1_g00002.1, Rsa1.0_03541.1_g00004.1, Rsa1.0_03541.1_g00005.1, Rsa1.0_03545.1_g00003.1,
Rsa1.0_03546.1_g00001.1, Rsa1.0_03567.1_g00005.1, Rsa1.0_03581.1_g00002.1, Rsa1.0_03590.1_g00005.1, Rsa1.0_03746.1_g00002.1, Rsa1.0_03771.1_g00001.1, Rsa1.0_03771.1_g00002.1, Rsa1.0_03821.1_g00001.1, Rsa1.0_03834.1_g00005.1, Rsa1.0_03863.1_g00003.1, Rsa1.0_03890.1_g00002.1, Rsa1.0_03944.1_g00003.1, Rsa1.0_03955.1_g00003.1, Rsa1.0_03955.1_g00004.1, Rsa1.0_03962.1_g00003.1, Rsa1.0_04010.1_g00001.1, Rsa1.0_04021.1_g00003.1, Rsa1.0_04022.1_g00001.1, Rsa1.0_04026.1_g00002.1, Rsa1.0_04055.1_g00002.1, Rsa1.0_04073.1_g00003.1, Rsa1.0_04116.1_g00001.1, Rsa1.0_04123.1_g00004.1, Rsa1.0_04126.1_g00003.1, Rsa1.0_04142.1_g00001.1,
Rsa1.0_04161.1_g00002.1, Rsa1.0_04161.1_g00003.1, Rsa1.0_04201.1_g00001.1, Rsa1.0_04201.1_g00002.1, Rsa1.0_04318.1_g00002.1, Rsa1.0_04396.1_g00002.1, Rsa1.0_04396.1_g00003.1, Rsa1.0_04518.1_g00004.1, Rsa1.0_04520.1_g00002.1, Rsa1.0_04577.1_g00001.1, Rsa1.0_04626.1_g00003.1, Rsa1.0_04756.1_g00002.1, Rsa1.0_04784.1_g00003.1, Rsa1.0_04817.1_g00003.1, Rsa1.0_04857.1_g00002.1, Rsa1.0_05027.1_g00001.1, Rsa1.0_05144.1_g00001.1, Rsa1.0_05383.1_g00003.1, Rsa1.0_05506.1_g00002.1, Rsa1.0_05594.1_g00002.1, Rsa1.0_05690.1_g00002.1, Rsa1.0_05779.1_g00003.1, Rsa1.0_05943.1_g00002.1, Rsa1.0_06053.1_g00001.1, Rsa1.0_06228.1_g00001.1,
Rsa1.0_06286.1_g00001.1, Rsa1.0_06388.1_g00002.1, Rsa1.0_06421.1_g00002.1, Rsa1.0_06549.1_g00001.1, Rsa1.0_06597.1_g00002.1, Rsa1.0_06637.1_g00001.1, Rsa1.0_06651.1_g00001.1, Rsa1.0_06693.1_g00001.1, Rsa1.0_06712.1_g00001.1, Rsa1.0_06900.1_g00005.1, Rsa1.0_06978.1_g00001.1, Rsa1.0_06990.1_g00001.1

Regulon: Rsa1.0_00301.1_g00002.1 targets
